AGORA2 Candidatus Dorea massiliensis AP6: Glycolysis/gluconeogenesis
Organism: Candidatus Dorea massiliensis AP6
28 reactions and 27 genes.

reaction | equation | compartment | EC | gene rule | PMID
6-phospho-beta-glucosidase | Water + Salicin 6-phosphate -> 2-(Hydroxymethyl)phenol + D-Glucose 6-phosphate | cytosol | 3.2.1.86 | BN347_RS08165 or BN347_RS15750 | -
alpha-D-Glucose 6-phosphate ketol-isomerase | D-Glucose 6-phosphate <-> beta-D-glucose 6-phosphate | cytosol | 5.3.1.9 | BN347_RS08500 | -
beta-D-Glucose 6-phosphate ketol-isomerase | beta-D-glucose 6-phosphate <-> D-Fructose 6-phosphate | cytosol | 5.3.1.9 | BN347_RS08500 | -
Phosphofructokinase | ATP + D-Fructose 6-phosphate -> ADP + D-Fructose 1,6-bisphosphate + proton | cytosol | 2.7.1.11 | BN347_RS08685 | -
Fructose-Bisphosphate Aldolase | D-Fructose 1,6-bisphosphate <-> Dihydroxyacetone phosphate + Glyceraldehyde 3-phosphate | cytosol | 4.1.2.13 | BN347_RS09500 | -
Triose-Phosphate Isomerase | Dihydroxyacetone phosphate <-> Glyceraldehyde 3-phosphate | cytosol | 5.3.1.1 | BN347_RS08275 | -
Glyceraldehyde-3-Phosphate Dehydrogenase | Glyceraldehyde 3-phosphate + Nicotinamide adenine dinucleotide + hydrogenphosphate <-> 3-Phospho-D-glyceroyl phosphate + proton + Nicotinamide adenine dinucleotide - reduced | cytosol | 1.2.1.12, 1.2.1.59 | BN347_RS08285 or BN347_RS00685 | -
Phosphoglycerate Kinase | 3-Phospho-D-glycerate + ATP <-> 3-Phospho-D-glyceroyl phosphate + ADP | cytosol | 2.7.2.3 | BN347_RS08280 | -
Fructose-Bisphosphatase | D-Fructose 1,6-bisphosphate + Water -> D-Fructose 6-phosphate + hydrogenphosphate | cytosol | 3.1.3.11 | BN347_RS14225 or BN347_RS00180 | -
Glucose-6-Phosphate Isomerase | D-Glucose 6-phosphate <-> D-Fructose 6-phosphate | cytosol | 5.3.1.9 | BN347_RS08500 | -
Phosphoglucomutase | D-Glucose 1-phosphate <-> D-Glucose 6-phosphate | cytosol | 5.4.2.2, 5.4.2.5, 5.4.2.8 | - | -
Salicin 6 phosphate glucohydrolase | Water + Salicin 6-phosphate -> 2-(Hydroxymethyl)phenol + beta-D-glucose 6-phosphate | cytosol | 3.2.1.86 | BN347_RS08165 or BN347_RS15750 | -
Arbutin 6-phosphate glucohydrolase | Arbutin 6-phosphate + Water -> D-Glucose 6-phosphate + Hydroquinone | cytosol | 3.2.1.86 | BN347_RS08165 or BN347_RS15750 | -
Arbutin 6-phosphate glucohydrolase | Arbutin 6-phosphate + Water -> beta-D-glucose 6-phosphate + Hydroquinone | cytosol | 3.2.1.86 | BN347_RS08165 or BN347_RS15750 | -
alcohol dehydrogenase (ethanol) | Ethanol + Nicotinamide adenine dinucleotide <-> Acetaldehyde + proton + Nicotinamide adenine dinucleotide - reduced | cytosol | 1.1.1.1, 1.1.1.71 | BN347_RS09585 or BN347_RS13530 or BN347_RS07330 | -
Aldehyde Dehydrogenase (Acetaldehyde, NAD) | Acetaldehyde + Water + Nicotinamide adenine dinucleotide -> Acetate + 2 proton + Nicotinamide adenine dinucleotide - reduced | cytosol | 1.2.1.3, 1.2.1.5 | BN347_RS01960 | -
6-phospho-beta-glucosidase | 6-Phospho-beta-D-glucosyl-(1,4)-D-glucose + Water -> D-Glucose 6-phosphate + D-glucose | cytosol | 3.2.1.86 | BN347_RS08165 or BN347_RS15750 | -
aldose 1-epimerase (glucose), reversible | beta D-glucose <-> D-glucose | cytosol | 5.1.3.3 | BN347_RS15285 | -
Enolase | D-Glycerate 2-phosphate <-> Water + Phosphoenolpyruvate | cytosol | 4.2.1.11 | BN347_RS08265 | -
Pyruvate Kinase | ADP + proton + Phosphoenolpyruvate -> ATP + Pyruvate | cytosol | 2.7.1.40 | BN347_RS08680 | -
L-Lactate Dehydrogenase | L-lactate + Nicotinamide adenine dinucleotide <-> proton + Nicotinamide adenine dinucleotide - reduced + Pyruvate | cytosol | 1.1.1.27 | BN347_RS15230 | -
Pyruvate,phosphate dikinase. | ATP + hydrogenphosphate + Pyruvate -> AMP + proton + Phosphoenolpyruvate + Diphosphate | cytosol | 2.7.9.1 | BN347_RS02830 | -
fructose-1-phosphate kinase | ATP + D-Fructose 1-phosphate -> ADP + D-Fructose 1,6-bisphosphate + proton | cytosol | 2.7.1.56 | BN347_RS00980 and BN347_RS00525 | -
glucose-1-phosphate adenylyltransferase | ATP + D-Glucose 1-phosphate + proton -> ADP alpha-D-glucoside(2-) + Diphosphate | cytosol | 2.7.7.27 | unknown gene and (BN347_RS13020 or BN347_RS13025) | -
pyruvate dehydrogenase (dihydrolipoamide dehydrogenase) | dihydrolipoamide + Nicotinamide adenine dinucleotide -> proton + lipoamide + Nicotinamide adenine dinucleotide - reduced | cytosol | 1.8.1.4 | BN347_RS09215 | -
Phosphofructokinase | ATP + D-Tagatose 6-phosphate -> ADP + proton + D-Tagatose 1,6-biphosphate | cytosol | 2.7.1.11 | (BN347_RS00525 and BN347_RS00980) or BN347_RS08685 | -
Phosphoglycerate Mutase | D-Glycerate 2-phosphate <-> 3-Phospho-D-glycerate | cytosol | 5.4.2.1, 5.4.2.11, 5.4.2.12 | BN347_RS14740 or BN347_RS08270 | -
D-Glyceraldehyde:NAD+ Oxidoreductase Ec:1.2.1.3 | D-Glyceraldehyde + Water + Nicotinamide adenine dinucleotide <-> D-glycerate + 2 proton + Nicotinamide adenine dinucleotide - reduced | cytosol | 1.2.1.3 | BN347_RS01960 | -

Genes: BN347_RS08165, BN347_RS15750, BN347_RS09585, BN347_RS13530, BN347_RS07330, BN347_RS01960, BN347_RS08265, BN347_RS09500, BN347_RS14225, BN347_RS00180, BN347_RS00980, BN347_RS00525, BN347_RS08500, BN347_RS15285, BN347_RS08285, BN347_RS00685, BN347_RS13020, BN347_RS13025, BN347_RS15230, BN347_RS09215, BN347_RS08685, BN347_RS08280, BN347_RS14740, BN347_RS08270, BN347_RS02830, BN347_RS08680, BN347_RS08275